# Meiosis - yeast - Drechmeria coniospora
KEGG pathway dcon04113
Organism: Drechmeria coniospora (Eukaryotes > Fungi > Ascomycetes > Sordariomycetes)
The steps and any description are KEGG's general ones. This genome's genes are matched to them by orthology.
Class: Cellular Processes > Cell growth and death

## Interactions and regulation (reference wiring, genes placed by orthology)
  D-Glucose is linked to DCS_00654/DCS_02563 (relation type not given).
  DCS_00654/DCS_02563 activates DCS_07986.
  DCS_00400/DCS_01560 activates DCS_07986.
  DCS_04563 binds DCS_05630.
  The complex of DCS_04350 + DCS_04442 inhibits the complex of DCS_06797 group (DCS_06797, DCS_07543, DCS_02923, DCS_07813, DCS_00892, DCS_02606, DCS_02677, DCS_07296) + DCS_06101.
  DCS_07107 activates DCS_03066 by phosphorylation.
  DCS_01232/DCS_01802 activates DCS_01547 by phosphorylation.
  DCS_00489 induces expression of DCS_07630.
  DCS_01628 inhibits DCS_07107 by phosphorylation.
  DCS_02912 inhibits the complex of DCS_04766 + DCS_00815 + DCS_04924 + DCS_07623 and DCS_04687.
  DCS_04687 indirectly activates DCS_07107.
  DCS_02912 inhibits the complex of DCS_04766 + DCS_00815 + DCS_04924 + DCS_07623.
  DCS_01232/DCS_01802 inhibits DCS_07940 by phosphorylation.
  DCS_07107 activates DCS_07560 by phosphorylation.
  DCS_07560 binds DCS_07918 group (DCS_07918, DCS_02718, DCS_07381, DCS_00358, DCS_06179, DCS_02372).
  DCS_07918 group binds DCS_02689 group (DCS_02689, DCS_05227, DCS_04715, DCS_04334, DCS_00791, DCS_03131).
  The complex of DCS_04280 + DCS_03695/DCS_00597 indirectly activates DCS_04924.
  DCS_00673 binds DCS_02689 group.
  The complex of DCS_03278 + DCS_07049 activates DCS_02689 group by phosphorylation.

## Genes
  DCS_03549 (63716192): (RefSeq) TOR kinase [K07203; EC 2.7.11.1]
  DCS_07107 (63719750): (RefSeq) Cell division control protein 2 [K04563; EC 2.7.11.22]
  DCS_03066 (63715709): (RefSeq) Swi6 [K06648]
  DCS_03559 (63716202): (RefSeq) hypothetical protein [K08139]
  DCS_04622 (63717265): (RefSeq) putative RCO3-probable glucose transporter [K08139]
  DCS_04634 (63717277): (RefSeq) hexose transporter-like protein [K08139]
  DCS_05169 (63717812): (RefSeq) glucose transporter-like protein [K08139]
  DCS_08264 (63720907): (RefSeq) hypothetical protein [K08139]
  DCS_01832 (63714475): (RefSeq) protein kinase SNF1 [K12761; EC 2.7.11.1]
  DCS_00654 (63713297): (RefSeq) hypothetical protein [K04630]
  DCS_02563 (63715206): (RefSeq) guanine nucleotide-binding protein alpha-1 subunit [K04630]
  DCS_00400 (63713043): (RefSeq) Ras-like protein [K07827]
  DCS_01560 (63714203): (RefSeq) ras-2 protein [K07827]
  DCS_07986 (63720629): (RefSeq) adenylate cyclase, ACY [K01768; EC 4.6.1.1]
  DCS_01232 (63713875): (RefSeq) cAMP-dependent protein kinase catalytic subunit [K04345; EC 2.7.11.11]
  DCS_01802 (63714445): (RefSeq) catalytic subunit of the PKA [K04345; EC 2.7.11.11]
  DCS_01547 (63714190): (RefSeq) hypothetical protein [K12763]
  DCS_07560 (63720203): (RefSeq) cell division control protein Cdc6 [K02213]
  DCS_07918 (63720561): (RefSeq) hypothetical protein [K02603]
  DCS_02718 (63715361): (RefSeq) origin recognition complex subunit 2 [K02604]
  DCS_07381 (63720024): (RefSeq) origin recognition complex subunit [K02605]
  DCS_00358 (63713001): (RefSeq) hypothetical protein [K02606]
  DCS_06179 (63718822): (RefSeq) origin recognition complex subunit Orc5 [K02607]
  DCS_02372 (63715015): (RefSeq) Origin recognition complex subunit 6 [K02608]
  DCS_04334 (63716977): (RefSeq) DNA replication licensing factor mcm2 [K02540; EC 5.6.2.3]
  DCS_00791 (63713434): (RefSeq) hypothetical protein [K02541; EC 5.6.2.3]
  DCS_04715 (63717358): (RefSeq) cell division control protein 54 [K02212; EC 5.6.2.3]
  DCS_02689 (63715332): (RefSeq) DNA replication licensing factor mcm5 [K02209; EC 5.6.2.3]
  DCS_03131 (63715774): (RefSeq) DNA replication licensing factor mcm6 [K02542; EC 5.6.2.3]
  DCS_05227 (63717870): (RefSeq) DNA replication licensing factor mcm7 [K02210; EC 5.6.2.3]
  DCS_00673 (63713316): (RefSeq) putative sna41 protein [K06628]
  DCS_03278 (63715921): (RefSeq) serine/threonine protein kinase Hsk1 [K02214; EC 2.7.11.1]
  DCS_07049 (63719692): (RefSeq) G1/S regulator [K02309]
  DCS_07940 (63720583): (RefSeq) Serine/threonine-protein kinase domain protein [K12767; EC 2.7.11.36]
  DCS_02825 (63715468): (RefSeq) hypothetical protein [K10878]
  DCS_00489 (63713132): (RefSeq) NDT80 / PhoG like DNA-binding family protein [K12769]
  DCS_07630 (63720273): (RefSeq) G2/mitotic-specific cyclin [K06659]
  DCS_04687 (63717330): (RefSeq) hypothetical protein [K06639; EC 3.1.3.16, 3.1.3.48]
  DCS_01250 (63713893): (RefSeq) serine/threonine-protein phosphatase PP1 [K06269; EC 3.1.3.16]
  DCS_06664 (63719307): (RefSeq) serine/threonine-protein phosphatase PP-Z [K06269; EC 3.1.3.16]
  DCS_01628 (63714271): (RefSeq) hypothetical protein [K03114; EC 2.7.11.1]
  DCS_04563 (63717206): (RefSeq) DNA repair exonuclease rad1 [K02830; EC 3.1.11.2]
  DCS_05630 (63718273): (RefSeq) hypothetical protein [K06662]
  DCS_06566 (63719209): (RefSeq) serine/threonine protein kinase [K02216; EC 2.7.11.1]
  DCS_02912 (63715555): (RefSeq) cell division-associated protein bimb [K02365; EC 3.4.22.49]
  DCS_00815 (63713458): (RefSeq) RecF/RecN/SMC [K06636]
  DCS_04766 (63717409): (RefSeq) RecF/RecN/SMC [K06669]
  DCS_04924 (63717567): (RefSeq) hypothetical protein [K12780]
  DCS_07623 (63720266): (RefSeq) putative nuclear protein SA-1 [K06671]
  DCS_04350 (63716993): (RefSeq) mitotic spindle checkpoint component mad2 [K02537]
  DCS_04442 (63717085): (RefSeq) hypothetical protein [K06679]
  DCS_06797 (63719440): (RefSeq) negative regulator of mitosis [K03348]
  DCS_07543 (63720186): (RefSeq) anaphase-promoting complex subunit ApcB [K03349]
  DCS_02923 (63715566): (RefSeq) Tetratricopeptide-like helical [K03350]
  DCS_07813 (63720456): (RefSeq) hypothetical protein [K03351]
  DCS_00892 (63713535): (RefSeq) anaphase-promoting complex protein [K03352]
  DCS_02606 (63715249): (RefSeq) anaphase control protein cut9 [K03353]
  DCS_02677 (63715320): (RefSeq) hypothetical protein [K03355]
  DCS_07296 (63719939): (RefSeq) Anaphase-promoting complex, subunit 10/DOC domain protein [K03357]
  DCS_06101 (63718744): (RefSeq) hypothetical protein [K03363]
  DCS_06461 (63719104): (RefSeq) checkpoint protein kinase [K02178; EC 2.7.11.1]
  DCS_04280 (63716923): (RefSeq) putative B56-delta regulatory subunit of protein phosphatase 2A [K11584]
  DCS_00597 (63713240): (RefSeq) calcineurin-like phosphoesterase [K04382; EC 3.1.3.16]
  DCS_03695 (63716338): (RefSeq) protein phosphatase PP2A regulatory subunit A [K03456]
